Thymidylate biosynthesis in Clostridium acetobutylicum ATCC 824

Genome GCF_000008765.1 (Clostridia); 6 of 7 orthologous groups present.

- NrdD, Anaerobic ribonucleoside-triphosphate reductase (COG1328; EC 1.1.98.6): CA_RS02650 (WP_010963802.1, 702 aa), CA_RS06390 (WP_010964522.1, 699 aa)
  a ribonucleoside 5'-triphosphate + formate + H(+) = a 2'-deoxyribonucleoside 5'-triphosphate + CO2 + H2O
- Dcd, dCTP deaminase (COG0717; EC 3.5.4.13): CA_RS00165 (WP_010963354.1, 173 aa)
  dCTP + H2O + H(+) = dUTP + NH4(+)
- Dut, dUTP pyrophosphatase (dUTPase) (COG0756; EC 3.6.1.23): CA_RS06395 (WP_010964523.1, 157 aa), CA_RS07485 (WP_010964734.1, 145 aa)
  dUTP + H2O = dUMP + diphosphate + H(+)
- Dut2, Dimeric dUTPase (COG4508; EC 3.6.1.23): CA_RS18195 (WP_010966807.1, 156 aa)
  dUTP + H2O = dUMP + diphosphate + H(+)
- ThyA, Thymidylate synthase (COG0207; EC 2.1.1.45): CA_RS15440 (WP_010966285.1, 263 aa)
  dUMP + (6R)-5,10-methylene-5,6,7,8-tetrahydrofolate = 7,8-dihydrofolate + dTMP
- ThyX, Thymidylate synthase, FAD-dependent (COG1351; EC 2.1.1.148): CA_RS16205 (WP_010966432.1, 439 aa)
  dUMP + (6R)-5,10-methylene-5,6,7,8-tetrahydrofolate + NADPH + H(+) = dTMP + (6S)-5,6,7,8-tetrahydrofolate + NADP(+)
Not found in this genome: Tmk (COG0125)
